Valine, leucine and isoleucine biosynthesis - Tateyamaria sp. SN3-11
KEGG pathway tate00290
Organism: Tateyamaria sp. SN3-11 (Prokaryotes > Bacteria > Alphaproteobacteria > Tateyamaria)
Projected from a reference pathway through KEGG orthologs, so not all of it need apply to this organism.
Only part of this genome's gene assignments is listed here.
Class: Metabolism > Amino acid metabolism

## Isoleucine biosynthesis, threonine => 2-oxobutanoate => isoleucine (module M00570, complete in this genome)
(1) L-Threonine => 2-Oxobutanoate. L-Threonine <=> 2-Oxobutanoate + Ammonia (R00996, EC 4.3.1.19). Catalysed by threonine dehydratase: ACMHLQ_13300, ACMHLQ_18135.
(2) 2-Oxobutanoate => (S)-2-Aceto-2-hydroxybutanoate. Pyruvate + 2-Oxobutanoate <=> (S)-2-Aceto-2-hydroxybutanoate + CO2 (R08648, EC 2.2.1.6). Catalysed by acetolactate synthase I/III small subunit: ilvN (ACMHLQ_02320).
(3) (S)-2-Aceto-2-hydroxybutanoate <=> (R)-3-Hydroxy-3-methyl-2-oxopentanoate (R05069, EC 1.1.1.86). Catalysed by ketol-acid reductoisomerase: ilvC (ACMHLQ_04255).
(4) (R)-3-Hydroxy-3-methyl-2-oxopentanoate <=> (R)-2,3-Dihydroxy-3-methylpentanoate. (R)-2,3-Dihydroxy-3-methylpentanoate + NADP+ <=> (R)-3-Hydroxy-3-methyl-2-oxopentanoate + NADPH + H+ (R05068, EC 1.1.1.86). Catalysed by ketol-acid reductoisomerase: ilvC.
(5) (R)-2,3-Dihydroxy-3-methylpentanoate => (S)-3-Methyl-2-oxopentanoic acid. Reaction R05070.
(6) (S)-3-Methyl-2-oxopentanoic acid => L-Isoleucine. Reaction R02199.

## Leucine biosynthesis, 2-oxoisovalerate => 2-oxoisocaproate (module M00432, complete in this genome)
(1) 3-Methyl-2-oxobutanoic acid + Acetyl-CoA => alpha-Isopropylmalate. Reaction R01213.
(2) alpha-Isopropylmalate <=> (2R,3S)-3-Isopropylmalate. alpha-Isopropylmalate <=> 2-Isopropylmaleate + H2O (R03968, EC 4.2.1.33). Catalysed by 3-isopropylmalate/(R)-2-methylmalate dehydratase small subunit: leuD (ACMHLQ_13400). Then: (2R,3S)-3-Isopropylmalate <=> 2-Isopropylmaleate + H2O (R04001, EC 4.2.1.33). Catalysed by 3-isopropylmalate/(R)-2-methylmalate dehydratase small subunit: leuD.
(3) (2R,3S)-3-Isopropylmalate => 4-Methyl-2-oxopentanoate. Reaction R04426 then R01652.

## Further reactions
  Pyruvate => (S)-2-Acetolactate. (S)-2-Acetolactate + CO2 <=> 2 Pyruvate (R00226, EC 2.2.1.6). Catalysed by acetolactate synthase I/III small subunit: ilvN.
  (S)-2-Acetolactate <=> 3-Hydroxy-3-methyl-2-oxobutanoic acid (R05071, EC 1.1.1.86). Catalysed by ketol-acid reductoisomerase: ilvC.
  3-Hydroxy-3-methyl-2-oxobutanoic acid <=> (R)-2,3-Dihydroxy-3-methylbutanoate. (R)-2,3-Dihydroxy-3-methylbutanoate + NADP+ <=> 3-Hydroxy-3-methyl-2-oxobutanoic acid + NADPH + H+ (R04440, EC 1.1.1.86). Catalysed by ketol-acid reductoisomerase: ilvC.
  (R)-2-Methylmalate => 2-Methylmaleate. (R)-2-Methylmalate <=> 2-Methylmaleate + H2O (R03896, EC 4.2.1.35). Catalysed by 3-isopropylmalate/(R)-2-methylmalate dehydratase small subunit: leuD.
  2-Methylmaleate => D-erythro-3-Methylmalate. 2-Methylmaleate + H2O <=> D-erythro-3-Methylmalate (R03898, EC 4.2.1.35). Catalysed by 3-isopropylmalate/(R)-2-methylmalate dehydratase small subunit: leuD.

## Modules complete in this genome
  Isoleucine biosynthesis, threonine => 2-oxobutanoate => isoleucine (M00570)
  Leucine biosynthesis, 2-oxoisovalerate => 2-oxoisocaproate (M00432)
